EMBL GEMs Aestuariivita atlantica 22II S11 z3: Fatty Acid Degradation
Organism: Aestuariivita atlantica 22II S11 z3
3 reactions and 4 genes.
The model file names no subsystems; reactions are grouped by the subsystem or pathway that their identifiers have in BiGG, VMH, KEGG or MetaCyc, so a group may be only a fragment of its pathway.

reaction | equation | compartment | EC | gene rule | PMID
Acyl-CoA dehydrogenase (butanoyl-CoA) | Crotonoyl-CoA + H+ + Nicotinamide adenine dinucleotide - reduced -> Butanoyl-CoA + Nicotinamide adenine dinucleotide | cytosol | 1.3.99.2 | WP_050529336.1 or WP_050530308.1 | -
Acyl-CoA dehydrogenase (hexanoyl-CoA) | H+ + Trans-Hex-2-enoyl-CoA + Nicotinamide adenine dinucleotide - reduced -> Hexanoyl-CoA (n-C6:0CoA) + Nicotinamide adenine dinucleotide | cytosol | 1.3.1.44 | WP_050529336.1 or WP_050530308.1 | -
Fatty acid  CoA ligase  tetradecanoate | ATP + Coenzyme A + Tetradecanoate (n-C14:0) -> AMP + Diphosphate + Tetradecanoyl-CoA (n-C14:0CoA) | cytosol | - | WP_050529988.1 or WP_082176407.1 | -